Organism: Ipomoea batatas. Proteins placed by automatic annotation (unreviewed entries).

Sub-pathway: phosphatidylethanolamine from CDP-diacylglycerol
Step 1 of 2: CDP-diacylglycerol--serine O-phosphatidyltransferase (EC 2.7.8.8). Genes: A0A866W2Q5
  a CDP-1,2-diacyl-sn-glycerol + L-serine = a 1,2-diacyl-sn-glycero-3-phospho-L-serine + CMP + H(+) [RHEA:16913]

Pathway: phosphatidylethanolamine biosynthesis (phospholipid metabolism) in Ipomoea batatas.
